Organism: Flavimaricola marinus. Proteins placed by automatic annotation (unreviewed entries).

Sub-pathway: L-serine from 3-phospho-D-glycerate
Step 1 of 3: phosphoglycerate dehydrogenase (EC 1.1.1.95). Genes: serA_1 (LOM8899_02328, A0A238LEZ6)
  (2R)-3-phosphoglycerate + NAD(+) = 3-phosphooxypyruvate + NADH + H(+) [RHEA:12641]
Step 2 of 3: phosphoserine transaminase (EC 2.6.1.52). Genes: serC (LOM8899_02327, A0A238LEP3)
  O-phospho-L-serine + 2-oxoglutarate = 3-phosphooxypyruvate + L-glutamate [RHEA:14329]
Step 3 of 3: phosphoserine phosphatase (EC 3.1.3.3). Genes: serB (LOM8899_02296, A0A238LEL1)
  O-phospho-L-serine + H2O = L-serine + phosphate [RHEA:21208]
  O-phospho-D-serine + H2O = D-serine + phosphate [RHEA:24873]

Pathway: L-serine biosynthesis (amino-acid biosynthesis) in Flavimaricola marinus.
